Organism: Picea abies

Inferred computationally, by protein orthology, from the curated rice pathway; names of forms and residue numbers follow that pathway's proteins.

Steps, following the curated links (steps without a link are placed after those that make their inputs):

(1) phosphorylation of SPL11
Reaction: Homologues of SPL11 => Homologues of phosphorylated-SPL11
Takes place in: nucleoplasm
Catalysed by: Homologues of SPIN6, protein kinase activity
Where:
  Homologues of SPL11 = any of SPL11 (MA_9478009g0010), SPL11 (MA_27512g0010), SPL11 (MA_84321g0010)
  Homologues of phosphorylated-SPL11 = any of phospho-phosphorylated-SPL11 (MA_9478009g0010), phospho-phosphorylated-SPL11 (MA_27512g0010), phospho-phosphorylated-SPL11 (MA_84321g0010)
  phospho-phosphorylated-SPL11 (MA_9478009g0010): with phosphorylated residue
  phospho-phosphorylated-SPL11 (MA_27512g0010): with phosphorylated residue
  phospho-phosphorylated-SPL11 (MA_84321g0010): with phosphorylated residue
  Homologues of SPIN6 = any of MA_181127g0010, MA_42703g0010

(2) ubiquitination of SPIN6
Reaction: Homologues of SPIN6 => Homologues of SPIN6 ubi
Takes place in: nucleoplasm
Catalysed by: Homologues of phosphorylated-SPL11, ubiquitin-ubiquitin ligase activity
Where:
  Homologues of SPIN6 ubi = any of MA_181127g0010 {ubiquitinylated lysine}, MA_42703g0010 {ubiquitinylated lysine}

(3) phosphorylation of RBOHB by SDS2 complex
Reaction: Homologues of RBOHB => Homologues of phosphorylated-RBOHB
Takes place in: plasma membrane
Catalysed by: Homologues of phosphorylated-RLCK176 [cytosol], protein kinase activity
Where:
  Homologues of RBOHB = any of RBOHB (MA_84376g0010), RBOHB (MA_12253g0010), RBOHB (MA_10427209g0020), RBOHB (MA_107643g0010)
  Homologues of phosphorylated-RBOHB = any of phospho-phosphorylated-RBOHB (MA_84376g0010), phospho-phosphorylated-RBOHB (MA_12253g0010), phospho-phosphorylated-RBOHB (MA_10427209g0020), phospho-phosphorylated-RBOHB (MA_107643g0010)
  phospho-phosphorylated-RBOHB (MA_84376g0010): with phosphorylated residue
  phospho-phosphorylated-RBOHB (MA_12253g0010): with phosphorylated residue
  phospho-phosphorylated-RBOHB (MA_10427209g0020): with phosphorylated residue
  phospho-phosphorylated-RBOHB (MA_107643g0010): with phosphorylated residue
  Homologues of phosphorylated-RLCK176 = any of phospho-phosphorylated-RLCK176 (MA_133096g0010), phospho-phosphorylated-RLCK176 (MA_126148g0010)
  phospho-phosphorylated-RLCK176 (MA_133096g0010): with phosphorylated residue
  phospho-phosphorylated-RLCK176 (MA_126148g0010): with phosphorylated residue

(4) RBOHB generate superoxide in plasma membrane in response to biotic stress
Reaction: O2 + NADPH => NADP+ + H+ + O2.-
Takes place in: cytosol
Catalysed by: Homologues of phosphorylated-RBOHB [plasma membrane], oxidoreductase activity, acting on NAD(P)H (EC 1.6)
Where:
  O2.- = superoxide

(5) fungal pathogen recognition step1 by LYP6
Reaction: Homologues of LYP6 [plasma membrane] + chitin [extracellular region] => chitin:LYP6 [plasma membrane]
Where:
  Homologues of LYP6 = any of LYP6 (MA_10436440g0010), LYP6 (MA_9486g0010), LYP6 (MA_72741g0010)
  chitin = complex of GlcNAc
  GlcNAc = aldehydo-N-acetyl-D-glucosamine
  chitin:LYP6 = complex of Homologues of LYP6, chitin (from fungal pathogen)
  chitin (from fungal pathogen) = complex of GlcNAc
Next: step 6

(6) Fungal recognition step 2: LYP6:chitin activates CERK1
Reaction: CERK1:RacGEF1 + chitin:LYP6 => chitin:LYP6:phospho-CERK1:RacGEF1
Takes place in: plasma membrane
Where:
  CERK1:RacGEF1 = complex of Homologues of RacGEF1, Homologues of CERK1
  Homologues of RacGEF1 = any of MA_66695g0010, MA_2791g0010, MA_10428244g0010
  Homologues of CERK1 = any of CERK1 (MA_9372873g0010), CERK1 (MA_160622g0010), CERK1 (MA_3226g0020), CERK1 (MA_3226g0010), CERK1 (MA_9069587g0010), CERK1 (MA_7688g0010), CERK1 (MA_165382g0010), CERK1 (MA_9403201g0010)
  chitin:LYP6:phospho-CERK1:RacGEF1 = complex of chitin:LYP6, Homologues of phosphorylated-CERK1, Homologues of RacGEF1
  Homologues of phosphorylated-CERK1 = any of phospho-phosphorylated-CERK1 (MA_9372873g0010), phospho-phosphorylated-CERK1 (MA_160622g0010), phospho-phosphorylated-CERK1 (MA_3226g0020), phospho-phosphorylated-CERK1 (MA_3226g0010), phospho-phosphorylated-CERK1 (MA_9069587g0010), phospho-phosphorylated-CERK1 (MA_7688g0010), phospho-phosphorylated-CERK1 (MA_165382g0010), phospho-phosphorylated-CERK1 (MA_9403201g0010)
  phospho-phosphorylated-CERK1 (MA_9372873g0010): with phosphorylated residue
  phospho-phosphorylated-CERK1 (MA_160622g0010): with phosphorylated residue
  phospho-phosphorylated-CERK1 (MA_3226g0020): with phosphorylated residue
  phospho-phosphorylated-CERK1 (MA_3226g0010): with phosphorylated residue
  phospho-phosphorylated-CERK1 (MA_9069587g0010): with phosphorylated residue
  phospho-phosphorylated-CERK1 (MA_7688g0010): with phosphorylated residue
  phospho-phosphorylated-CERK1 (MA_165382g0010): with phosphorylated residue
  phospho-phosphorylated-CERK1 (MA_9403201g0010): with phosphorylated residue

(7) Superoxide dismutase cytosol
Reaction: H+ + O2.- => O2 + H2O2
Takes place in: cytosol
Catalysed by: Homologues of copper/zinc superoxide dismutase, superoxide dismutase copper chaperone activity
Where:
  Homologues of copper/zinc superoxide dismutase = any of MA_6787335g0010, MA_10431443g0010, MA_11509g0010, MA_151542g0010, MA_9917420g0010, MA_253196g0010, MA_145712g0010
Follows, from another pathway: RBOHs generate superoxide from oxygen in plasma membrane

(8) fungal pathogen recognition step1 by LYP4
Reaction: Homologues of LYP4 [plasma membrane] + chitin [extracellular region] => chitin:LYP4 [plasma membrane]
Where:
  Homologues of LYP4 = any of LYP4 (MA_10436440g0010), LYP4 (MA_9486g0010), LYP4 (MA_72741g0010)
  chitin:LYP4 = complex of Homologues of LYP4, chitin (from fungal pathogen)

(9) Fungal recognition step 2: CEBiP:chitin activates CERK1
Reaction: CERK1:RacGEF1 + 2xCEBiP:Chitin => Chitin:CEBiP:PhosCERK1:RacGEF1
Takes place in: plasma membrane
Where:
  2xCEBiP:Chitin = complex of 2 Homologues of CEBiP, chitin (from fungal pathogen)
  Homologues of CEBiP = any of CEBiP (MA_169756g0010), CEBiP (MA_10132215g0010)
  Chitin:CEBiP:PhosCERK1:RacGEF1 = complex of Homologues of RacGEF1, Homologues of phosphorylated-CERK1, 2xCEBiP:Chitin

Genes (34): MA_10132215g0010, MA_10427209g0020, MA_10428244g0010, MA_10431443g0010, MA_10436440g0010, MA_107643g0010, MA_11509g0010, MA_12253g0010, MA_126148g0010, MA_133096g0010, MA_145712g0010, MA_151542g0010, MA_160622g0010, MA_165382g0010, MA_169756g0010, MA_181127g0010, MA_253196g0010, MA_27512g0010, MA_2791g0010, MA_3226g0010, MA_3226g0020, MA_42703g0010, MA_66695g0010, MA_6787335g0010, MA_72741g0010, MA_7688g0010, MA_84321g0010, MA_84376g0010, MA_9069587g0010, MA_9372873g0010, MA_9403201g0010, MA_9478009g0010, MA_9486g0010, MA_9917420g0010

Pathway: Recognition of fungal and bacterial pathogens and immunity response
Plant Reactome R-PAB-9611432; GO: response to stress (GO:0006950)

Part of: Responses to stimuli: biotic stimuli and stresses